Pyruvate oxidation in Ferruginibacter albus KIS38-8

Genome GCF_020042285.1 (Bacteroidota); 6 of 10 orthologous groups present.

- AcoB, Pyruvate/2-oxoglutarate/acetoin dehydrogenase complex, dehydrogenase (E1) component, beta subunit (COG0022; EC 1.2.4.1): K9M53_RS00335 (WP_224016905.1, 677 aa), K9M53_RS11345 (WP_224014940.1, 327 aa), K9M53_RS12480 (WP_224015357.1, 792 aa)
  N(6)-[(R)-lipoyl]-L-lysyl-[protein] + pyruvate + H(+) = N(6)-[(R)-S(8)-acetyldihydrolipoyl]-L-lysyl-[protein] + CO2
- AceF, Pyruvate/2-oxoglutarate dehydrogenase complex, dihydrolipoamide acyltransferase (E2) component (COG0508; EC 2.3.1.12): K9M53_RS02005 (WP_224017502.1, 545 aa), K9M53_RS10485 (WP_224014585.1, 449 aa), K9M53_RS14140 (WP_224016054.1, 403 aa)
  N(6)-[(R)-dihydrolipoyl]-L-lysyl-[protein] + acetyl-CoA = N(6)-[(R)-S(8)-acetyldihydrolipoyl]-L-lysyl-[protein] + CoA
- PorA, Pyruvate:ferredoxin oxidoreductase or related 2-oxoacid:ferredoxin oxidoreductase, alpha subunit (COG0674; EC 1.2.7.1): K9M53_RS01165 (WP_224017197.1, 614 aa)
  2 oxidized [2Fe-2S]-[ferredoxin] + pyruvate + CoA = 2 reduced [2Fe-2S]-[ferredoxin] + acetyl-CoA + CO2 + H(+)
- PorB, Pyruvate:ferredoxin oxidoreductase or related 2-oxoacid:ferredoxin oxidoreductase, beta subunit (COG1013; EC 1.2.7.1): K9M53_RS14650 (WP_224016312.1, 350 aa)
  2 oxidized [2Fe-2S]-[ferredoxin] + pyruvate + CoA = 2 reduced [2Fe-2S]-[ferredoxin] + acetyl-CoA + CO2 + H(+)
- PorG, Pyruvate:ferredoxin oxidoreductase or related 2-oxoacid:ferredoxin oxidoreductase, gamma subunit (COG1014; EC 1.2.7.1): K9M53_RS01165 (WP_224017197.1, 614 aa)
  2 oxidized [2Fe-2S]-[ferredoxin] + pyruvate + CoA = 2 reduced [2Fe-2S]-[ferredoxin] + acetyl-CoA + CO2 + H(+)
- AcoA, TPP-dependent pyruvate or acetoin dehydrogenase subunit alpha (COG1071; EC 1.2.4.1): K9M53_RS00335 (WP_224016905.1, 677 aa), K9M53_RS09905 (WP_224014345.1, 330 aa), K9M53_RS12480 (WP_224015357.1, 792 aa)
  N(6)-[(R)-lipoyl]-L-lysyl-[protein] + pyruvate + H(+) = N(6)-[(R)-S(8)-acetyldihydrolipoyl]-L-lysyl-[protein] + CO2
Not found in this genome: PorD (COG1144), PflD (COG1882), AceE (COG2609), PDC1 (COG3961)
